Pathway: Endocrine resistance - Myotis brandtii (Brandt's bat)
KEGG pathway myb01522
Organism: Myotis brandtii (Brandt's bat) (Eukaryotes > Animals > Mammals > Chiroptera)
Genes are placed on KEGG's reference pathway by orthology. The organism may not use every step.
Class: Human Diseases > Drug resistance: antineoplastic

Interactions and regulation (reference wiring, genes placed by orthology):
- Endoxifen inhibits ESR1/ESR2.
- Fulvestrant (JAN/USP/INN) inhibits ESR1/ESR2.
- Estradiol-17beta has lost its interaction with ESR1/ESR2.
- ESR1/ESR2 binds NCOA3 group (NCOA3, MED1, CARM1, 102254206 [CARM1]).
- Estradiol-17beta activates GPER1.
- GPER1 activates 102252262 [GNAS]/102255448 [GNAS].
- 102252262 [GNAS]/102255448 [GNAS] activates SRC and ADCY1 group (ADCY1, ADCY2, ADCY3, ADCY4, ADCY5, ADCY6, ADCY7, ADCY8, ADCY9).
- SRC activates MMP2/MMP9.
- MMP2/MMP9 activates HBEGF.
- HBEGF activates HBEGF.
- HBEGF activates EGFR.
- EGFR activates SHC1 group (SHC1, SHC2, SHC3, SHC4) and PIK3CA group (PIK3CA, PIK3CD, PIK3CB, PIK3R1, PIK3R2, PIK3R3).
- SHC1 group activates GRB2.
- GRB2 activates SOS1/SOS2.
- SOS1/SOS2 activates HRAS/KRAS/NRAS.
- HRAS/KRAS/NRAS activates ARAF/BRAF/RAF1.
- ARAF/BRAF/RAF1 activates MAP2K1/MAP2K2 by phosphorylation.
- MAP2K1/MAP2K2 activates MAPK1/MAPK3 by phosphorylation.
- MAPK1/MAPK3 activates JUN and FOS by phosphorylation.
- PIK3CA group indirectly activates AKT1/AKT2/AKT3.
- AKT1/AKT2/AKT3 indirectly activates MTOR.
- MTOR activates RPS6KB2/RPS6KB1.
- RPS6KB2/RPS6KB1 activates NCOA3 group, ESR1/ESR2 and FOS/JUN/SP1 by phosphorylation.
- NCOA3 group binds FOS/JUN/SP1.
- ADCY1 group activates 3',5'-Cyclic AMP.
- 3',5'-Cyclic AMP activates PRKACB/PRKACA.
- PRKACB/PRKACA inhibits ARAF/BRAF/RAF1 by phosphorylation.
- PRKACB/PRKACA activates ESR1/ESR2, NCOA3 group, FOS/JUN/SP1 and RPS6KB2/RPS6KB1 by phosphorylation.
- ESR1/ESR2 binds NCOR1.
- IGF1 activates IGF1R.
- IGF1R activates SHC1 group and PIK3CA group.
- GPER1 binds PTK2 and SRC.
- PTK2 binds SRC.
- PTK2 activates PIK3CA group.
- Tamoxifen (INN) activates GPER1.
- ERBB2 activates SHC1 group and PIK3CA group.
- NCOA3 group binds SRC.
- SRC activates ESR1/ESR2, NCOA3 group and FOS/JUN/SP1 by phosphorylation.
- MAPK14 group (MAPK14, MAPK12, MAPK11, MAPK13) activates ESR1/ESR2, NCOA3 group and FOS/JUN/SP1 by phosphorylation.
- JAG1 activates NOTCH2/NOTCH3/NOTCH4.
- BCL2 inhibits BAX, BAD and BIK.
- MAPK8/MAPK9/MAPK10 activates ESR1/ESR2, NCOA3 group and FOS/JUN/SP1 by phosphorylation.
- MDM2 inhibits TP53.
- TP53 activates CDKN2A, CDKN2C, CDKN1A and CDKN1B.
- CDKN1A inhibits CDK4.
- CDK4 inhibits RB1.
- RB1 inhibits E2F1/E2F2/E2F3.
- CDKN2A inhibits CDK4.
- CDKN1B inhibits CDK4.
- CDKN2C inhibits CDK4.
- CCND1 activates CDK4.
- DLL1/DLL3/DLL4 activates NOTCH2/NOTCH3/NOTCH4.

Genes:
- PIK3CA (102239669): phosphatidylinositol-4,5-bisphosphate 3-kinase catalytic subunit alpha [K00922; EC 2.7.1.153]
- PIK3CD (102252921): phosphatidylinositol-4,5-bisphosphate 3-kinase catalytic subunit delta [K00922; EC 2.7.1.153]
- PIK3CB (102260487): phosphatidylinositol-4,5-bisphosphate 3-kinase catalytic subunit beta [K00922; EC 2.7.1.153]
- MMP2 (102260608): matrix metallopeptidase 2 [K01398; EC 3.4.24.24]
- MMP9 (102260281): matrix metallopeptidase 9 [K01403; EC 3.4.24.35]
- CDK4 (102261527): cyclin dependent kinase 4 [K02089; EC 2.7.11.22]
- BAD (102239479): BCL2 associated agonist of cell death [K02158]
- BAX (106723573): BCL2 associated X, apoptosis regulator [K02159]
- BCL2 (102248597): BCL2, apoptosis regulator [K02161]
- PIK3R1 (102242302): phosphoinositide-3-kinase regulatory subunit 1 [K02649]
- PIK3R2 (102253405): phosphoinositide-3-kinase regulatory subunit 2 [K02649]
- PIK3R3 (102258430): phosphoinositide-3-kinase regulatory subunit 3 [K02649]
- HRAS (102263667): HRas proto-oncogene, GTPase [K02833]
- SOS1 (102252301): SOS Ras/Rac guanine nucleotide exchange factor 1 [K03099]
- SOS2 (102259408): SOS Ras/Rho guanine nucleotide exchange factor 2 [K03099]
- GPER1 (102251080): G-protein coupled estrogen receptor 1 [K04246]
- PRKACB (102244919): protein kinase cAMP-activated catalytic subunit beta [K04345; EC 2.7.11.11]
- PRKACA (102252927): protein kinase cAMP-activated catalytic subunit alpha [K04345; EC 2.7.11.11]
- EGFR (102257758): epidermal growth factor receptor [K04361; EC 2.7.10.1]
- GRB2 (102241832): growth factor receptor bound protein 2 [K04364]
- BRAF (102260644): B-Raf proto-oncogene, serine/threonine kinase [K04365; EC 2.7.11.1]
- RAF1 (102254003): Raf-1 proto-oncogene, serine/threonine kinase [K04366; EC 2.7.11.1]
- MAP2K1 (102240696): mitogen-activated protein kinase kinase 1 [K04368; EC 2.7.12.2]
- MAP2K2 (102245571): mitogen-activated protein kinase kinase 2 [K04369; EC 2.7.12.2]
- MAPK1 (102245641): mitogen-activated protein kinase 1 [K04371; EC 2.7.11.24]
- MAPK3 (102255250): mitogen-activated protein kinase 3 [K04371; EC 2.7.11.24]
- FOS (102246307): Fos proto-oncogene, AP-1 transcription factor subunit [K04379]
- MAPK8 (102246292): mitogen-activated protein kinase 8 [K04440; EC 2.7.11.24]
- MAPK9 (102259984): mitogen-activated protein kinase 9 [K04440; EC 2.7.11.24]
- MAPK10 (102263026): mitogen-activated protein kinase 10 [K04440; EC 2.7.11.24]
- MAPK14 (102248097): mitogen-activated protein kinase 14 [K04441; EC 2.7.11.24]
- MAPK12 (102254628): mitogen-activated protein kinase 12 [K04441; EC 2.7.11.24]
- MAPK11 (102254920): mitogen-activated protein kinase 11 [K04441; EC 2.7.11.24]
- MAPK13 (106723559): mitogen-activated protein kinase 13 [K04441; EC 2.7.11.24]
- JUN (102260808): Jun proto-oncogene, AP-1 transcription factor subunit [K04448]
- TP53 (102244768): tumor protein p53 [K04451]
- AKT1 (102251050): RAC-alpha serine/threonine-protein kinase [K04456; EC 2.7.11.1]
- AKT2 (102254191): AKT serine/threonine kinase 2 [K04456; EC 2.7.11.1]
- AKT3 (102254864): AKT serine/threonine kinase 3 [K04456; EC 2.7.11.1]
- CCND1 (102263484): cyclin D1 [K04503]
- 102252262: guanine nucleotide-binding protein G(s) subunit alpha isoforms short [K04632]
- 102255448: neuroendocrine secretory protein 55 [K04632]
- NCOR1 (102249238): nuclear receptor corepressor 1 [K04650]
- SP1 (102256096): Sp1 transcription factor [K04684]
- RPS6KB2 (102245108): ribosomal protein S6 kinase B2 [K04688; EC 2.7.11.1]
- RPS6KB1 (102253735): ribosomal protein S6 kinase B1 [K04688; EC 2.7.11.1]
- ERBB2 (102243033): erb-b2 receptor tyrosine kinase 2 [K05083; EC 2.7.10.1]
- IGF1R (102253516): insulin like growth factor 1 receptor [K05087; EC 2.7.10.1]
- IGF1 (102252071): insulin like growth factor 1 [K05459]
- ABCB11 (102248861): ATP binding cassette subfamily B member 11 [K05664]
- SRC (102247553): SRC proto-oncogene, non-receptor tyrosine kinase [K05704; EC 2.7.10.2]
- PTK2 (102245460): protein tyrosine kinase 2 [K05725; EC 2.7.10.2]
- CARM1 (102252060): coactivator associated arginine methyltransferase 1 [K05931; EC 2.1.1.319]
- 102254206: histone-arginine methyltransferase CARM1-like [K05931; EC 2.1.1.319]
- DLL1 (102241481): delta like canonical Notch ligand 1 [K06051]
- DLL3 (102242880): delta like canonical Notch ligand 3 [K06051]
- DLL4 (102257976): delta like canonical Notch ligand 4 [K06051]
- JAG1 (102239114): jagged 1 [K06052]
- SHC1 (102245916): SHC adaptor protein 1 [K06279]
- RB1 (102251785): RB transcriptional corepressor 1 [K06618]
- E2F3 (102259711): E2F transcription factor 3 [K06620]
- CDKN2A (102260311): cyclin-dependent kinase inhibitor 2A [K06621]
- CDKN2C (102257630): cyclin dependent kinase inhibitor 2C [K06622]
- CDKN1B (102252017): cyclin dependent kinase inhibitor 1B [K06624]
- CDKN1A (102245891): cyclin dependent kinase inhibitor 1A [K06625]
- MDM2 (102256024): MDM2 proto-oncogene [K06643; EC 2.3.2.27]
- MTOR (102241670): mechanistic target of rapamycin [K07203; EC 2.7.11.1]
- KRAS (102244940): KRAS proto-oncogene, GTPase [K07827]
- NRAS (102247606): neuroblastoma RAS viral oncogene homolog [K07828]
- ADCY1 (102257679): adenylate cyclase 1 [K08041; EC 4.6.1.1]
- ADCY2 (102260356): adenylate cyclase 2 [K08042; EC 4.6.1.1]
- ADCY3 (102261014): adenylate cyclase 3 [K08043; EC 4.6.1.1]
- ADCY4 (102247996): adenylate cyclase 4 [K08044; EC 4.6.1.1]
- ADCY5 (102257731): adenylate cyclase 5 [K08045; EC 4.6.1.1]
- ADCY6 (102248773): adenylate cyclase 6 [K08046; EC 4.6.1.1]
- ADCY7 (102253549): adenylate cyclase 7 [K08047; EC 4.6.1.1]
- ADCY8 (102249345): adenylate cyclase 8 [K08048; EC 4.6.1.1]
- ADCY9 (102248953): adenylate cyclase 9 [K08049; EC 4.6.1.1]
- HBEGF (102244188): heparin binding EGF like growth factor [K08523]
- ESR1 (102261068): estrogen receptor 1 [K08550]
- ESR2 (102241570): estrogen receptor 2 [K08551]
- ARAF (102241454): A-Raf proto-oncogene, serine/threonine kinase [K08845; EC 2.7.11.1]
- E2F2 (102256714): E2F transcription factor 2 [K09389]
- NCOA3 (102243034): nuclear receptor coactivator 3 [K11256; EC 2.3.1.48]
- MED1 (102246200): mediator complex subunit 1 [K15144]
- SHC2 (102251506): SHC adaptor protein 2 [K17447]
- SHC3 (102245983): SHC adaptor protein 3 [K17448]
- SHC4 (102239285): SHC adaptor protein 4 [K17449]
- E2F1 (102242618): E2F transcription factor 1 [K17454]
- BIK (102263567): Bcl-2-interacting killer [K18452]
- NOTCH2 (102253740): notch 2 [K20994]
- NOTCH3 (102263849): notch 3 [K20995]
- NOTCH4 (102253244): Notch 4 [K20996]
